Copper metabolism
Mus musculus pathway, WikiPathways WP5189
This pathway was inferred from Homo sapiens pathway WP5189.gpml (WP5189_r140420) with a 100.0% conversion rate.
Classified as: Wilson disease; X-linked distal spinal muscular atrophy 3; MEDNIK syndrome; occipital horn syndrome; enterocyte; hepatocyte; copper homeostasis pathway; Menkes disease

This pathway shows copper metabolism and translocation for two cell types (enterocytes and hepatocytes), as well as associated disorders for transportation of copper to vesicles.
Copper is an essential trace element required for the functioning of metalloenzymes. Copper is ingested through diet, absorbed by enterocytes in the intestinal walls, and sent to hepatocytes via the hepatic portal system. 

This pathway model was constructed using chapter 39 of the book "Physician's Guide to the Diagnosis, Treatment, and Follow-Up of Inherited Metabolic Diseases (first edition)" by Blau (ISBN 3642403360)

How the pathway is wired (the order is not curated; it follows the arrows of the diagram):
1. Cu²⁺ leads to Cu⁺ (catalysed by Reductase)
2. Cu²⁺ -- Cu²⁺ [enterocyte] (catalysed by Slc11a2)
3. Cu⁺ -- Cu⁺ [enterocyte] (catalysed by Slc31a1 [enterocyte])
4. Cu⁺ [enterocyte] -- Cu⁺ [vesicle] (catalysed by Atp7a [enterocyte]; linked disease: X-linked distal spinal muscular atrophy, Occipital horn syndrome, Menkes disease)
5. Cu⁺ [vesicle] -- Cu⁺
6. Cu²⁺ -- Cu²⁺ [hepatocyte] (catalysed by Slc11a2 [hepatocyte])
7. Cu⁺ -- Cu⁺ [hepatocyte] (catalysed by Slc31a1 [hepatocyte])
8. Cu⁺ [hepatocyte] -- Cu⁺ [vesicle] (catalysed by Atp7b [hepatocyte]; linked disease: Wilson disease, MEDNIK syndrome)

Members (4): Atp7a, Atp7b, Slc11a2, Slc31a1

Compounds: Cu²⁺ (CHEBI:29036), Cu⁺ (CHEBI:49552)

Diagram labels: Bile; vesicle; Enterocyte; Hepatocyte; Blood
Notes on components:
- Slc11a2: SLC11A2 is the gene for DMT1 used in copper uptake
- Reductase: The reductase used for copper reduction prior to entering the cell via CTR1 channels for mammals are unknown (5). Two possible RHEA IDs: 22149 and 18702
- Slc31a1: obtained from SLC31A1
Literature for components:
- Reductase: PMID 35090891
References:
- Bertini I et al. (2008) Menkes disease. Cell Mol Life Sci. PMID 17989919
- Martinelli D et al. (2013) MEDNIK syndrome: a novel defect of copper metabolism treatable by zinc acetate therapy. Brain. PMID 23423674
- Członkowska A et al. (2018) Wilson disease. Nat Rev Dis Primers. PMID 30190489
- Yasmeen S et al. (2014) Occipital horn syndrome and classical Menkes Syndrome caused by deep intronic mutations, leading to the activation of ATP7A pseudo-exon. Eur J Hum Genet. PMID 24002164
- Kar S et al. (2022) Copper(II) import and reduction are dependent on His-Met clusters in the extracellular amino terminus of human copper transporter-1. J Biol Chem. PMID 35090891